Glycolysis in Sellimonas intestinalis

Class: Carbohydrate degradation. Proteins placed by automatic annotation (unreviewed entries).

Sub-pathway: D-glyceraldehyde 3-phosphate and glycerone phosphate from D-glucose
Step 2 of 4: glucose-6-phosphate isomerase (EC 5.3.1.9). Genes: pgi (DW016_12940, A0A3E3JZG7)
  alpha-D-glucose 6-phosphate = beta-D-fructose 6-phosphate [RHEA:11816]
Step 3 of 4: diphosphate--fructose-6-phosphate 1-phosphotransferase (EC 2.7.1.90). Genes: pfp (DW016_14120, A0A3E3JZ00), pfp (DW016_14150, A0A3E3JZD7)
  beta-D-fructose 6-phosphate + diphosphate = beta-D-fructose 1,6-bisphosphate + phosphate + H(+) [RHEA:13613]
Step 3 of 4: 6-phosphofructokinase (EC 2.7.1.11). Genes: pfkA (DW016_14695, A0A3E3JYI3), pfkA (DW016_04650, A0A3E3K451)
  beta-D-fructose 6-phosphate + ATP = beta-D-fructose 1,6-bisphosphate + ADP + H(+) [RHEA:16109]

Sub-pathway: D-glyceraldehyde 3-phosphate from glycerone phosphate
Step 1 of 1: triose-phosphate isomerase (EC 5.3.1.1). Genes: DW016_11190 (A0A3E3K0K8), tpiA (DW016_02830, A0A3E3K6J8)
  D-glyceraldehyde 3-phosphate = dihydroxyacetone phosphate [RHEA:18585]

Sub-pathway: pyruvate from D-glyceraldehyde 3-phosphate
Step 2 of 5: phosphoglycerate kinase (EC 2.7.2.3). Genes: pgk (DW016_02835, A0A3E3K676)
  (2R)-3-phosphoglycerate + ATP = (2R)-3-phospho-glyceroyl phosphate + ADP [RHEA:14801]
Step 3 of 5: phosphoglycerate mutase (2,3-diphosphoglycerate-dependent) (EC 5.4.2.11); phosphoglycerate mutase (2,3-diphosphoglycerate-independent) (EC 5.4.2.12). Genes: gpmI (DW016_02820, A0A3E3K6H5)
  (2R)-2-phosphoglycerate = (2R)-3-phosphoglycerate [RHEA:15901]
Step 4 of 5: phosphopyruvate hydratase (EC 4.2.1.11). Genes: eno (DW016_08365, A0A3E3K265)
  (2R)-2-phosphoglycerate = phosphoenolpyruvate + H2O [RHEA:10164]
Step 5 of 5: pyruvate kinase (EC 2.7.1.40). Genes: pyk (DW016_02800, A0A3E3K6A3)
  pyruvate + ATP = phosphoenolpyruvate + ADP + H(+) [RHEA:18157]
